Pathway: Nucleotide excision repair - Thermococcus aciditolerans
KEGG pathway them03420
Organism: Thermococcus aciditolerans (Prokaryotes > Archaea > Methanobacteriota > Thermococcus)
The steps and any description are KEGG's general ones. This genome's genes are matched to them by orthology.
Class: Genetic Information Processing > Replication and repair

Genes
- FPV09_07530: ATP-dependent helicase [K03657; EC 5.6.2.4]
- FPV09_00295: DEAD/DEAH box helicase [K10844; EC 5.6.2.3]
- FPV09_02305: DNA polymerase sliding clamp [K04802]
- FPV09_09490: ATP-dependent DNA ligase [K10747; EC 6.5.1.1, 6.5.1.6, 6.5.1.7]
